FBXO44
Organism: Homo sapiens
Evidence: text mining, prediction, high-throughput screens or automatic expansion of pathway diagrams; not curated as such by hand
Identifier: Q9H4M3
Protein name: F-box only protein 44

Text-mined or predicted regulation:
1. E2F1 (Transcription factor E2F1) regulates transcription of FBXO44 [PAZAR, DoRothEA confidence D; PMID 21310950]
2. Transcription factors without a cited paper, each regulates transcription of FBXO44: CTCF, EGR1 [PAZAR, DoRothEA confidence D]; ESR2 [ReMap, DoRothEA confidence D]